Menaquinone biosynthesis in Teichococcus coralli

Class: Quinol/quinone metabolism. Proteins placed by automatic annotation (unreviewed entries).

Sub-pathway: menaquinol from 1,4-dihydroxy-2-naphthoate
Step 2 of 2: demethylmenaquinone methyltransferase (EC 2.1.1.163); 2-methoxy-6-polyprenyl-1,4-benzoquinol methylase (EC 2.1.1.201). Genes: ubiE (E0493_14000, A0A845BM22)
  a 2-demethylmenaquinol + S-adenosyl-L-methionine = a menaquinol + S-adenosyl-L-homocysteine + H(+) [RHEA:42640]
  a 2-methoxy-6-(all-trans-polyprenyl)benzene-1,4-diol + S-adenosyl-L-methionine = a 5-methoxy-2-methyl-3-(all-trans-polyprenyl)benzene-1,4-diol + S-adenosyl-L-homocysteine + H(+) [RHEA:28286]
